Organism: Nonlabens xylanidelens. Proteins placed by automatic annotation (unreviewed entries).

Sub-pathway: D-alanine from L-alanine
Step 1 of 1: alanine racemase (EC 5.1.1.1). Genes: LY01_00429 (A0A2S6IRD4)
  L-alanine = D-alanine [RHEA:20249]

Pathway: D-alanine biosynthesis (amino-acid biosynthesis) in Nonlabens xylanidelens.
